FAD biosynthesis in Schleiferilactobacillus shenzhenensis LY-73

Class: Cofactor biosynthesis. Proteins placed by automatic annotation (unreviewed entries).

Sub-pathway: FAD from FMN
Step 1 of 1: FAD synthase (EC 2.7.7.2); riboflavin kinase (EC 2.7.1.26). Genes: ribF (L248_0919, U4TRI1)
  FMN + ATP + H(+) = FAD + diphosphate [RHEA:17237]
  riboflavin + ATP = FMN + ADP + H(+) [RHEA:14357]
